MapMan bin: Photosynthesis > photophosphorylation > linear electron flow > ferredoxin-NADP reductase (FNR) activity > FNR-regulatory protein (LIR1)
Species: Aquilegia oxysepala
Database: MapMan bin assignment (PLAZA 5.0)
Identifier: 1.1.5.2.3
Parent bin: Photosynthesis > photophosphorylation > linear electron flow > ferredoxin-NADP reductase (FNR) activity

Genes assigned to this bin (2):
- Aqoxy5G03163
- Aqoxy5G03161
